One subsystem of AGORA2 Streptococcus intermedius ATCC 27335, a genome-scale metabolic model of Streptococcus intermedius ATCC 27335, version 2.01: 16 reactions and 16 genes.

- 5-Deoxyadenosine + H2O → 5-deoxyribose + Adenine in the cytosol. 5-deoxyadenosine nuclosidase, no gene assigned.
- N-acetyl-L-glutamate(2-) + ATP → N-acetyl-L-gamma-glutamyl phosphate(3-) + ADP in the cytosol. acetylglutamate kinase (EC 2.7.2.8), encoded by 1316583.3.637.peg.
- S-Adenosyl-L-methionine + H+ → S-Adenosylmethioninamine + CO2 in the cytosol. Adenosylmethionine Decarboxylase (EC 4.1.1.50), no gene assigned.
- 4-Aminobutanoate + L-arginine ⇌ 4-Guanidinobutanoate + Ornithine in the cytosol. L-Arginine:glycine amidinotransferase, encoded by HMPREF1654_RS01640.
- 2-Oxoglutarate + Ornithine → L-Glutamate 5-semialdehyde + L-glutamate in the cytosol. ornithine transaminase (EC 2.6.1.13), no gene assigned.
- L-arginine + H2O → L-citrulline + Ammonium in the cytosol. Arginine deiminase (EC 3.5.3.6), encoded by (arcA or HMPREF1654_RS01345) or (HMPREF1654_RS01345 or arcA).
- ATP + CO2 + Ammonium ⇌ ADP + Carbamoyl phosphate + 2 H+ in the cytosol. Carbamate kinase (EC 2.7.2.2), encoded by HMPREF1654_RS01355 or arcC.
- N(2)-acetyl-L-ornithine + Carbamoyl phosphate → N-Acetyl-L-citrulline + phosphate in the cytosol. N-acetylornithine carbamoyltransferase (EC 2.1.3.9), encoded by tkt or HMPREF1654_RS06970.
- 2-Oxoglutarate + erythro-4-hydroxy-L-glutamate(1-) → 4-hydroxy-2-oxoglutarate(2-) + L-glutamate in the cytosol. L-Erythro-4-Hydroxyglutamate:2-Oxoglutarate Aminotransferase (EC 2.6.1.1), encoded by HMPREF1654_RS06510 or DQN42_RS04590.
- 4-hydroxy-2-oxoglutarate(2-) ⇌ glyoxylate + Pyruvate in the cytosol. 2-dehydro-3-deoxy-phosphogluconate aldolase (EC 4.1.2.14), encoded by (HMPREF1654_RS07595 and HMPREF1654_RS07595) or HMPREF1654_RS07595.
- gamma-glutamyl-gamma-butyraldehyde + H2O + NADP+ ⇌ gamma-glutamyl-gamma aminobutyric acid + 2 H+ + NADPH in the cytosol. gamma-glutamyl-gamma aminobutyric acid dehydrogenase (EC 1.2.1.-), encoded by DQN42_RS05530 or HMPREF1654_RS05590.
- gamma-glutamyl-gamma-butyraldehyde + H2O + NAD+ ⇌ gamma-glutamyl-gamma aminobutyric acid + 2 H+ + NADH in the cytosol. Gamma-glutamyl-gamma aminobutyric acid dehydrogenase, NAD (EC 1.2.1.-), encoded by DQN42_RS05530 or HMPREF1654_RS05590.
- 5-Methylthioadenosine + H2O → 5-Methylthio-D-ribose + Adenine in the cytosol. methylthioadenosine nucleosidase (EC 3.2.2.16), encoded by HMPREF1654_RS01180 and HMPREF1654_RS01180.
- Putrescine + Spermidine ⇌ trimethylenediaminium + Homospermidine in the cytosol. Spermidine:putrescine 4-aminobutyltransferase, encoded by HMPREF1654_RS00905 or DQN42_RS09790.
- 2 Putrescine ⇌ Homospermidine + Ammonium in the cytosol. Putrescine:putrescine 4-aminobutyltransferase (ammonia-forming), encoded by DQN42_RS09790 or HMPREF1654_RS00905.
- 2 H2O + 2 H+ + N2-Succinyl-L-arginine → CO2 + 2 Ammonium + N2-Succinyl-L-ornithine in the cytosol. Succinylarginine dihydrolase (EC 2.6.1.69), encoded by HMPREF1654_RS01345 or arcA.

Subsystem: Arginine and proline metabolism